Tetrahydrofolate biosynthesis in Lysinibacillus odysseyi 34hs-1 = NBRC 100172

Class: Cofactor biosynthesis. Proteins placed by automatic annotation (unreviewed entries).

Sub-pathway: 2-amino-4-hydroxy-6-hydroxymethyl-7,8-dihydropteridine diphosphate from 7,8-dihydroneopterin triphosphate
Step 3 of 4: dihydroneopterin aldolase (EC 4.1.2.25). Genes: CD32_02475 (A0A0A3IT84)
  7,8-dihydroneopterin = 6-hydroxymethyl-7,8-dihydropterin + glycolaldehyde [RHEA:10540]
Step 4 of 4: 2-amino-4-hydroxy-6-hydroxymethyldihydropteridine diphosphokinase (EC 2.7.6.3). Genes: CD32_02470 (A0A0A3IWT8)
  6-hydroxymethyl-7,8-dihydropterin + ATP = (7,8-dihydropterin-6-yl)methyl diphosphate + AMP + H(+) [RHEA:11412]

Sub-pathway: 7,8-dihydrofolate from 2-amino-4-hydroxy-6-hydroxymethyl-7,8-dihydropteridine diphosphate and 4-aminobenzoate
Step 1 of 2: dihydropteroate synthase (EC 2.5.1.15). Genes: CD32_02480 (A0A0A3JLQ4)
  (7,8-dihydropterin-6-yl)methyl diphosphate + 4-aminobenzoate = 7,8-dihydropteroate + diphosphate [RHEA:19949]

Sub-pathway: 5,6,7,8-tetrahydrofolate from 7,8-dihydrofolate
Step 1 of 1: dihydrofolate reductase (EC 1.5.1.3). Genes: CD32_20965 (A0A0A3J448)
  (6S)-5,6,7,8-tetrahydrofolate + NADP(+) = 7,8-dihydrofolate + NADPH + H(+) [RHEA:15009]
